Maackiain biosynthesis

Organism: Oryza barthii
Source: Plant Reactome R-OBA-1119395

Inferred computationally, by protein orthology, from the curated rice pathway; names of forms and residue numbers follow that pathway's proteins.

Parent pathway: Secondary metabolism

Steps:

1. 2'-hydroxypseudobaptigenin+NADPH->(-)-sophorol+NADP+
Inputs: 2'-hydroxypseudobaptigenin + NADPH
Outputs: (-)-sophorol + NADP+
Location: cytosol
Enzyme or catalyst: 2'-hydroxyisoflavone reductase, 2'-hydroxyisoflavone reductase activity (EC 1.3.1.45)
Where:
  2'-hydroxyisoflavone reductase = any of OBART01G00440, OBART01G00450

Participating genes (2): OBART01G00440, OBART01G00450